Organism: Yarrowia lipolytica CLIB122. Proteins placed by automatic annotation (unreviewed entries).

Other members. Genes: YALI0_A10310g (Q6CHC2)

Pathway: 7,8-dihydroneopterin triphosphate biosynthesis (cofactor biosynthesis) in Yarrowia lipolytica CLIB122.
